Glutathione biosynthesis in Agarivorans albus MKT 106

Class: Sulfur metabolism. Proteins placed by automatic annotation (unreviewed entries).

Sub-pathway: glutathione from L-cysteine and L-glutamate
Step 1 of 2: glutamate--cysteine ligase (EC 6.3.2.2). Genes: gshA (AALB_4280, R9PSC4)
  L-cysteine + L-glutamate + ATP = gamma-L-glutamyl-L-cysteine + ADP + phosphate + H(+) [RHEA:13285]
Step 2 of 2: glutathione synthase (EC 6.3.2.3). Genes: gshB (AALB_1172, R9PIB9)
  gamma-L-glutamyl-L-cysteine + glycine + ATP = glutathione + ADP + phosphate + H(+) [RHEA:13557]

Not placed at a step:
Other members. Genes: AALB_2978 (R9PNQ8)
